Glycolysis in Roseivirga spongicola

Class: Carbohydrate degradation. Proteins placed by automatic annotation (unreviewed entries).

Sub-pathway: D-glyceraldehyde 3-phosphate and glycerone phosphate from D-glucose
Step 2 of 4: glucose-6-phosphate isomerase (EC 5.3.1.9). Genes: pgi (AWW68_02570, A0A150XG82)
  alpha-D-glucose 6-phosphate = beta-D-fructose 6-phosphate [RHEA:11816]
Step 3 of 4: 6-phosphofructokinase (EC 2.7.1.11). Genes: pfkA (AWW68_00645, A0A150XF31)
  beta-D-fructose 6-phosphate + ATP = beta-D-fructose 1,6-bisphosphate + ADP + H(+) [RHEA:16109]
Step 4 of 4: fructose-bisphosphate aldolase (EC 4.1.2.13). Genes: AWW68_00800 (A0A150XF61)
  beta-D-fructose 1,6-bisphosphate = D-glyceraldehyde 3-phosphate + dihydroxyacetone phosphate [RHEA:14729]

Sub-pathway: D-glyceraldehyde 3-phosphate from glycerone phosphate
Step 1 of 1: triose-phosphate isomerase (EC 5.3.1.1). Genes: tpiA (AWW68_03715, A0A150XGQ3)
  D-glyceraldehyde 3-phosphate = dihydroxyacetone phosphate [RHEA:18585]

Sub-pathway: pyruvate from D-glyceraldehyde 3-phosphate
Step 2 of 5: phosphoglycerate kinase (EC 2.7.2.3). Genes: pgk (AWW68_10140, A0A150X8Z6)
  (2R)-3-phosphoglycerate + ATP = (2R)-3-phospho-glyceroyl phosphate + ADP [RHEA:14801]
Step 3 of 5: phosphoglycerate mutase (2,3-diphosphoglycerate-dependent) (EC 5.4.2.11); phosphoglycerate mutase (2,3-diphosphoglycerate-independent) (EC 5.4.2.12). Genes: gpmI (AWW68_03430, A0A150XGK3)
  (2R)-2-phosphoglycerate = (2R)-3-phosphoglycerate [RHEA:15901]
Step 4 of 5: phosphopyruvate hydratase (EC 4.2.1.11). Genes: eno (AWW68_10865, A0A150X992)
  (2R)-2-phosphoglycerate = phosphoenolpyruvate + H2O [RHEA:10164]
Step 5 of 5: pyruvate kinase (EC 2.7.1.40). Genes: AWW68_17500 (A0A150WZ97)
  pyruvate + ATP = phosphoenolpyruvate + ADP + H(+) [RHEA:18157]
